MapMan bin: Protein biosynthesis > mRNA quality control > NGD No-Go Decay > DOM34-HBS1 aberrant mRNA detection complex > component DOM34/LML1
Species: Eragrostis curvula
Database: MapMan bin assignment (PLAZA 5.0)
Identifier: 17.3.3.1.1
Parent bin: Protein biosynthesis > mRNA quality control > NGD No-Go Decay > DOM34-HBS1 aberrant mRNA detection complex

Genes assigned to this bin (1):
- EJB05_39992
